UMP biosynthesis via salvage pathway in Pontibacillus chungwhensis BH030062

Class: Pyrimidine metabolism. Proteins placed by automatic annotation (unreviewed entries).

Sub-pathway: UMP from uracil
Step 1 of 1: uracil phosphoribosyltransferase (EC 2.4.2.9). Genes: upp (N780_13710, A0A0A2UVY7)
  UMP + diphosphate = 5-phospho-alpha-D-ribose 1-diphosphate + uracil [RHEA:13017]

Sub-pathway: UMP from uridine
Step 1 of 1: uridine/cytidine kinase (EC 2.7.1.48). Genes: udk (N780_04715, A0A0A2V9R6)
  uridine + ATP = UMP + ADP + H(+) [RHEA:16825]
  cytidine + ATP = CMP + ADP + H(+) [RHEA:24674]
